Pathway: C5-Branched dibasic acid metabolism - Varunaivibrio sulfuroxidans
KEGG pathway vsu00660
Organism: Varunaivibrio sulfuroxidans (Prokaryotes > Bacteria > Alphaproteobacteria > Varunaivibrio)
Genes are placed on KEGG's reference pathway by orthology. The organism may not use every step.
Class: Metabolism > Carbohydrate metabolism

[Isoleucine biosynthesis, pyruvate => 2-oxobutanoate (module M00535, partly present)]
(1) Pyruvate => (R)-2-Methylmalate. Reaction R07399. No gene is listed for this step.
(2) (R)-2-Methylmalate <=> 2-Methylmaleate. (R)-2-Methylmalate <=> 2-Methylmaleate + H2O (R03896, EC 4.2.1.35). Catalysed by 3-isopropylmalate/(R)-2-methylmalate dehydratase large subunit: leuC (P3M64_11430); 3-isopropylmalate/(R)-2-methylmalate dehydratase small subunit: leuD (P3M64_11435).
(3) 2-Methylmaleate <=> D-erythro-3-Methylmalate. 2-Methylmaleate + H2O <=> D-erythro-3-Methylmalate (R03898, EC 4.2.1.35). Catalysed by 3-isopropylmalate/(R)-2-methylmalate dehydratase large subunit: leuC; 3-isopropylmalate/(R)-2-methylmalate dehydratase small subunit: leuD.
(4) D-erythro-3-Methylmalate <=> 2-Oxobutanoate. 2-Oxobutanoate + CO2 + NADH + H+ <=> D-erythro-3-Methylmalate + NAD+ (R00994, EC 1.1.1.85). Catalysed by 3-isopropylmalate dehydrogenase: leuB (P3M64_11440).

[Further reactions]
* Pyruvate => (S)-2-Acetolactate. (S)-2-Acetolactate + CO2 <=> 2 Pyruvate (R00226, EC 2.2.1.6). Catalysed by acetolactate synthase I/II/III large subunit: P3M64_04360, P3M64_04995; acetolactate synthase I/III small subunit: ilvN (P3M64_04355).
* Propanoyl-CoA + Glyoxylate <=> L-erythro-3-Methylmalyl-CoA (R00934, EC 4.1.3.24). Catalysed by malyl-CoA/(S)-citramalyl-CoA lyase: P3M64_12025.
* L-erythro-3-Methylmalyl-CoA <=> 2-Methylfumaryl-CoA. L-erythro-3-Methylmalyl-CoA <=> 2-Methylfumaryl-CoA + H2O (R05076, EC 4.2.1.148). Catalysed by 2-methylfumaryl-CoA hydratase: P3M64_11485.
* Itaconate <=> Itaconyl-CoA. ATP + Itaconate + CoA <=> ADP + Orthophosphate + Itaconyl-CoA (R02404, EC 6.2.1.5). Catalysed by succinyl-CoA synthetase alpha subunit: sucD (P3M64_11525); succinyl-CoA synthetase beta subunit: sucC (P3M64_11520).
* Itaconyl-CoA <=> Itaconate. Succinyl-CoA + Itaconate <=> Succinate + Itaconyl-CoA (R02407, EC 2.8.3.-). Catalysed by itaconate CoA-transferase: P3M64_13865.
* (3S)-Citramalyl-CoA <=> Pyruvate. (3S)-Citramalyl-CoA <=> Acetyl-CoA + Pyruvate (R00237, EC 4.1.3.25). Catalysed by malyl-CoA/(S)-citramalyl-CoA lyase: P3M64_12025.
* (S)-2-Methylmalate <=> (3S)-Citramalyl-CoA. Succinyl-CoA + (S)-2-Methylmalate <=> Succinate + (3S)-Citramalyl-CoA (R03154, EC 2.8.3.22). Catalysed by itaconate CoA-transferase: P3M64_13865.
